Organism: Evansella cellulosilytica DSM 2522. Proteins placed by automatic annotation (unreviewed entries).

Member: coproporphyrinogen III oxidase (coproporphyrin-forming) (EC 1.3.3.15). Genes: Bcell_1481 (E6TV60)
  coproporphyrinogen III + 3 O2 = coproporphyrin III + 3 H2O2 [RHEA:43436]
Member: coproporphyrin ferrochelatase (EC 4.99.1.9). Genes: cpfC (Bcell_3737, E6TT69), cpfC (Bcell_1480, E6TV59)
  Fe-coproporphyrin III + 2 H(+) = coproporphyrin III + Fe(2+) [RHEA:49572]

Pathway: protoheme biosynthesis (porphyrin-containing compound metabolism) in Evansella cellulosilytica DSM 2522.
